Target: NEXN
Organism: Homo sapiens
Evidence: text mining, prediction, high-throughput screens or automatic expansion of pathway diagrams; not curated as such by hand
Identifier: Q0ZGT2
Protein name: Nexilin

Text-mined or predicted regulation:
- Transcription factors without a cited paper, each regulates transcription of NEXN: CEBPA [JASPAR, PAZAR, DoRothEA confidence C]; CTCF, GATA3 [PAZAR, DoRothEA confidence D]; EP300 [ENCODE-distal]; KMT2A [ReMap, DoRothEA confidence D]; SOX2 [HOCOMOCO, PAZAR, DoRothEA confidence C]